Organism: Sequoiadendron giganteum
Source: MapMan bin assignment (PLAZA 5.0)

Genes assigned to this bin (2):
- SEGI_02555
- SEGI_15723

MapMan bin: Lipid metabolism > phytosterol biosynthesis > phytosterol glycosylation > UDP-glucose:sterol glucosyltransferase
Identifier: 5.5.3.1
Parent bin: Lipid metabolism > phytosterol biosynthesis > phytosterol glycosylation
